DNA replication in Marinobacter nauticus VT8

Class: Genetic information processing. Proteins placed by automatic annotation (unreviewed entries).

Member: ribonucleoside-diphosphate reductase (EC 1.17.4.1). Genes: Maqu_3856 (A1U7F5), Maqu_3857 (A1U7F6)
  a 2'-deoxyribonucleoside 5'-diphosphate + [thioredoxin]-disulfide + H2O = a ribonucleoside 5'-diphosphate + [thioredoxin]-dithiol [RHEA:23252]
